Phospholipid metabolism in Streptomyces marianii

Class: Lipid metabolism. Proteins placed by automatic annotation (unreviewed entries).

Member: CDP-diacylglycerol--glycerol-3-phosphate 1-phosphatidyltransferase (EC 2.7.8.5). Genes: pgsA (FEF34_09415, A0A5R9E2W1)
  a CDP-1,2-diacyl-sn-glycerol + sn-glycerol 3-phosphate = a 1,2-diacyl-sn-glycero-3-phospho-(1'-sn-glycero-3'-phosphate) + CMP + H(+) [RHEA:12593]
Other members. Genes: FEF34_32905 (A0A5R9EDM7)
